phosphatidylglycerol biosynthesis II (non-plastidic)

Organism: Arabidopsis lyrata
Source: AlyrataCyc enzyme list, placed on PMN pathways by enzyme name (computationally predicted pathway/genome database)

Identifier: PWY4FS-8
Pathway class: Phosphatidylglycerol Biosynthesis
Sub-pathways: CDP-diacylglycerol biosynthesis I
Evidence in the reference record: computational

Summary (from the reference record of this pathway):
The biosynthesis of phosphatidylglycerol occurs at three subcellular locations, chloroplast, mitochondrion and ER. The chloroplastidic pathway (phosphatidylglycerol biosynthesis I (plastidic)) utilizes acyl-ACP as the acyl-donor [PMID 16774646], whereas the non-chloroplastidic pathway (depicted here) uses acyl-CoA as the acyl-donor.

Reactions in order:
[CDP-diacylglycerol biosynthesis I]
1. glycerone phosphate + NAD(P)H + H+ => sn-glycerol 3-phosphate + NAD(P)+ (EC 1.1.1.94; GLYC3PDEHYDROGBIOSYN-RXN)
   no enzyme is linked to this step in the database
2. an acyl-CoA + sn-glycerol 3-phosphate => a 2-lysophosphatidate + coenzyme A (EC 2.3.1.15; RXN-1381)
   enzyme: acyl-CoA:sn-glycerol-3-phosphate 1-O-acyltransferase, encoded by AL6G53050, AL6G16040, AL6G51340, AL4G35110, AL3G22960, AL1G16550, AL1G10770, AL1G11740, AL1G46330, AL8G37210
3. an acyl-CoA + a 2-lysophosphatidate => a phosphatidate + coenzyme A (EC 2.3.1.51; RXN-1623)
   enzyme: acyl-CoA:1-acyl-sn-glycerol-3-phosphate 2-O-acyltransferase, encoded by AL3G32240, AL2G34900, AL5G39270, AL1G59090, AL1G59100, AL7G29130, AL7G21560
4. CTP + a phosphatidate + H+ => a CDP-diacylglycerol + diphosphate (EC 2.7.7.41; CDPDIGLYSYN-RXN)
   enzyme: CTP:phosphatidate cytidyltransferase, encoded by AL7G31270, AL5G26920, AL5G42920, AL2G13440, AL4G44260, AL7G26060
5. a CDP-diacylglycerol + sn-glycerol 3-phosphate => CMP + a phosphatidylglycerophosphate + H+ (EC 2.7.8.5; PHOSPHAGLYPSYN-RXN)
   enzyme: phosphatidylglycerophosphate synthase, encoded by AL5G26030, AL5G36150, AL4G36600
6. a phosphatidylglycerophosphate + H2O => a phosphatidylglycerol + phosphate (EC 3.1.3.27; PGPPHOSPHA-RXN)
   enzyme: phosphatidylglycerophosphatase, encoded by AL5G40630

Genes (27): AL6G53050, AL6G16040, AL6G51340, AL4G35110, AL3G22960, AL1G16550, AL1G10770, AL1G11740, AL1G46330, AL8G37210, AL3G32240, AL2G34900, AL5G39270, AL1G59090, AL1G59100, AL7G29130, AL7G21560, AL7G31270, AL5G26920, AL5G42920, AL2G13440, AL4G44260, AL7G26060, AL5G26030, AL5G36150, AL4G36600, AL5G40630
